# Carbohydrate metabolism > gluconeogenesis > pyruvate orthophosphate dikinase activity > pyruvate orthophosphate dikinase

Organism: Oryza sativa ssp. japonica
Source: MapMan bin assignment (PLAZA 5.0)

Genes assigned to this bin (1):
- LOC4338750 (pyruvate, phosphate dikinase 1, chloroplastic-like)

Identifier: 3.10.2.1
Parent bin: Carbohydrate metabolism > gluconeogenesis > pyruvate orthophosphate dikinase activity
